L-arginine degradation via AST pathway in Neptunicella marina

Class: Amino-acid degradation. Proteins placed by automatic annotation (unreviewed entries).

Sub-pathway: L-glutamate and succinate from L-arginine
Step 2 of 5: N-succinylarginine dihydrolase (EC 3.5.3.23). Genes: astB (H8B19_02135, A0A8J6LX91)
  N(2)-succinyl-L-arginine + 2 H2O + 2 H(+) = N(2)-succinyl-L-ornithine + 2 NH4(+) + CO2 [RHEA:19533]
Step 4 of 5: succinylglutamate-semialdehyde dehydrogenase (EC 1.2.1.71). Genes: astD (H8B19_17105, A0A8J6M7I1)
  N-succinyl-L-glutamate 5-semialdehyde + NAD(+) + H2O = N-succinyl-L-glutamate + NADH + 2 H(+) [RHEA:10812]
Step 5 of 5: succinylglutamate desuccinylase (EC 3.5.1.96). Genes: astE (H8B19_00465, A0A8J6IR93)
  N-succinyl-L-glutamate + H2O = L-glutamate + succinate [RHEA:15169]
